# Protein biosynthesis > ribosome biogenesis > large ribosomal subunit (LSU) > LSU proteome > component RPL26

Organism: Solanum tuberosum
Source: MapMan bin assignment (PLAZA 5.0)

Genes assigned to this bin (3):
- LOC102588872 (60S ribosomal protein L26-1)
- LOC102596561 (60S ribosomal protein L26-1-like)
- PGSC0003DMG400021420

Identifier: 17.1.2.1.26
Parent bin: Protein biosynthesis > ribosome biogenesis > large ribosomal subunit (LSU) > LSU proteome
